L-proline biosynthesis in Pontibacter lucknowensis

Class: Amino-acid biosynthesis. Proteins placed by automatic annotation (unreviewed entries).

Other members. Genes: SAMN05421545_0793 (A0A1N6UBZ5)
